One CAZy family.
Activities in Family: Hexosyltransferases (EC 2.4.1.-); [inverting] UDP-Galf: [LPS/O-antigen] α-glucoside β-1,6-galactofuranosyltransferase (EC 2.4.1.-);
3D Structure Status: GT-B

Characterized enzymes:
UDP-Galf: [LPS/O-antigen] α-glucoside β-1,6-galactofuranosyltransferase (WbbI;yefG;Orf8;b2034), EC 2.4.1.- - Escherichia coli K-12; GenBank CQR81552.1
UDP-Glc: [Serine-rich repeat glycoprotein] N-acetylglucosaminide glucosyltransferase (GtfC; GBSCOH1_1238), EC 2.4.1.- - Streptococcus agalactiae COH1; GenBank CDN66704.1; UniProt A0A0M3KKZ0; PDB 4W6Q
UDP-glucose: glucosyltransferase 3 (Gtf3;Nss;Spaf_1934), EC 2.4.1.- - Streptococcus parasanguinis FW213; GenBank ACF35267.1; UniProt B5A7L9, I1ZPA2; PDB 3QKW, 3RHZ
UDP-Glc: glucosyltransferase (Gtf3;SP1768;SP_1768), EC 2.4.1.- - Streptococcus pneumoniae TIGR4; GenBank AAK75843.1; UniProt A0A0H2UR93

Name of this entry: GlycosylTransferase family GT113.